Lipopolysaccharide biosynthesis in Aminobacter aganoensis

Class: Bacterial outer membrane biogenesis. Proteins placed by automatic annotation (unreviewed entries).

Member: 3-deoxy-8-phosphooctulonate synthase (EC 2.5.1.55). Genes: kdsA (GGR00_000282, A0A7X0KIB4)
  D-arabinose 5-phosphate + phosphoenolpyruvate + H2O = 3-deoxy-alpha-D-manno-2-octulosonate-8-phosphate + phosphate [RHEA:14053]
